Organism: Caballeronia calidae. Proteins placed by automatic annotation (unreviewed entries).

Sub-pathway: CO(2) and formate from oxalate
Step 1 of 2: formyl-CoA transferase (EC 2.8.3.16). Genes: frc (AWB78_01460, A0A158AC54), frc (AWB78_05456, A0A158DQA4)
  formyl-CoA + oxalate = oxalyl-CoA + formate [RHEA:16545]

Pathway: oxalate degradation (metabolic intermediate degradation) in Caballeronia calidae.
